Shewanella oneidensis MR-1: enzymatic reactions outside pathways, EC 1.5

Source: SONE211586Cyc

Reactions:
- a folate + NADPH + H+ => a 7,8-dihydrofolate + NADP+ (EC 1.5.1.3; RXN-18357)
   enzyme: dihydrofolate reductase FolM, encoded by folM (SO_0772)
   enzyme: dihydrofolate reductase FolA, encoded by folA (SO_3646); located in cytosol
- FMN + NAD(P)H + 2 H+ => FMNH2 + NAD(P)+ (EC 1.5.1.39; FMNREDUCT-RXN)
   enzyme: NAD(P)H:flavin oxidoreductase Sye4, encoded by sye4 (SO_3392); located in cytosol
   enzyme: NAD(P)H:flavin oxidoreductase Sye2, encoded by sye2 (SO_2453); located in cytosol
   enzyme: NAD(P)H-flavin reductase Fre, encoded by fre (SO_0504); located in cytosol
   enzyme: NAD(P)H:flavin oxidoreductase Sye3, encoded by sye3 (SO_4153); located in cytosol
- reduced riboflavin + NADP+ <=> 2 H+ + riboflavin + NADPH (EC 1.5.1.30; NADPH-DEHYDROGENASE-FLAVIN-RXN)
   enzyme: NAD(P)H-flavin reductase Fre, encoded by fre (SO_0504); located in cytosol
   enzyme: NAD(P)H:flavin oxidoreductase Sye2, encoded by sye2 (SO_2453); located in cytosol
   enzyme: sulfite reductase (NADPH) siroheme FeS subunit CysI, encoded by cysI (SO_3737); located in cytosol
   enzyme: NAD(P)H:flavin oxidoreductase Sye4, encoded by sye4 (SO_3392); located in cytosol
   enzyme: NAD(P)H:flavin oxidoreductase Sye3, encoded by sye3 (SO_4153); located in cytosol
- FMNH2 + NADP+ <=> FMN + NADPH + 2 H+ (EC 1.5.1.38; RXN-12444)
   enzyme: NAD(P)H:flavin oxidoreductase Sye4, encoded by sye4 (SO_3392); located in cytosol
   enzyme: NAD(P)H:flavin oxidoreductase Sye2, encoded by sye2 (SO_2453); located in cytosol
   enzyme: NAD(P)H:flavin oxidoreductase Sye3, encoded by sye3 (SO_4153); located in cytosol
- a ubiquinone + L-proline [in] => a ubiquinol + H+ [in] + (S)-1-pyrroline-5-carboxylate [in] (EC 1.5.5.2; RXN0-7008)
   enzyme: bifunctional proline dehydrogenase/delta-1-pyrroline-5-carboxylate dehydrogenase PutA, encoded by putA (SO_3774); located in cytosol
- FMNH2 + NAD+ <=> FMN + NADH + 2 H+ (EC 1.5.1.42; RXN-9510)
   enzyme: NADH:flavin oxidoreductase Sye1, encoded by sye1 (SO_2454); located in cytosol
- NAD(P)H + (3R,5S)-1-pyrroline-3-hydroxy-5-carboxylate + 2 H+ => trans-4-hydroxy-L-proline + NAD(P)+ (EC 1.5.1.2; RXN66-546)
   enzyme: pyrroline-5-carboxylate reductase ProC, encoded by proC (SO_3354); located in cytosol
- a reduced electron-transfer flavoprotein + a ubiquinone <=> an oxidized electron-transfer flavoprotein + a ubiquinol + H+ (EC 1.5.5.1; 1.5.5.1-RXN)
   enzyme: electron transfer flavoprotein-ubiquinone oxidoreductase EtfQ, encoded by etfQ (SO_4453)
- a 6,7-dihydropteridine + NAD(P)H + H+ => a 5,6,7,8-tetrahydropteridine + NAD(P)+ (EC 1.5.1.34; 1.5.1.34-RXN)
   enzyme: bifunctional oxygen-insensitive NAD(P)H nitroreductase/dihydropteridine reductase NfnB, encoded by nfnB (SO_3715); located in cytosol
- (6R)-6,7-dihydrobiopterin + NAD(P)H + H+ => (6R)-L-erythro-5,6,7,8-tetrahydrobiopterin + NAD(P)+ (EC 1.5.1.34; RXN-14245)
   enzyme: bifunctional oxygen-insensitive NAD(P)H nitroreductase/dihydropteridine reductase NfnB, encoded by nfnB (SO_3715); located in cytosol
- an N10-formyltetrahydrofolate + NAD+ <=> an N10-formyl-7,8-dihydrofolate + NADH + H+ (EC 1.5.1.34; RXN-13909)
   enzyme: bifunctional oxygen-insensitive NAD(P)H nitroreductase/dihydropteridine reductase NfnB, encoded by nfnB (SO_3715); located in cytosol
- a ubiquinone + a reduced electron-transfer flavoprotein [in] => a ubiquinol + an oxidized electron-transfer flavoprotein [in] + H+ [in] (EC 1.5.5.1; RXN66-550)
   enzyme: electron transfer flavoprotein-ubiquinone oxidoreductase EtfQ, encoded by etfQ (SO_4453)
